Cell cycle organisation > mitosis and meiosis > chromosome segregation > kinetochore proteins > center kinetochore protein (Mis12)
Punica granatum, MapMan bin assignment (PLAZA 5.0)

Identifier: 13.3.2.3.3
Parent bin: Cell cycle organisation > mitosis and meiosis > chromosome segregation > kinetochore proteins

Genes assigned to this bin (2):
- PGR044G0997
- PGR119G1170
